One subsystem of AGORA2 Corynebacterium phoceense DSM 100570, a genome-scale metabolic model of Corynebacterium phoceense DSM 100570, version 2.01: 10 reactions and 8 genes.

1. 3,4-Dihydroxy-2-butanone-4-phosphate synthase, EC 4.1.99.12
   D-ribulose 5-phosphate(2-) => 3,4-dihydroxy-2-butanone 4-phosphate + Formate + H+  (cytosol)
   Genes: BN9444_RS09015

2. riboflavin synthase, EC 2.5.1.9
   4-(1-D-Ribitylamino)-5-aminouracil + 3,4-dihydroxy-2-butanone 4-phosphate => 6,7-Dimethyl-8-(1-D-ribityl)lumazine + 2 H2O + phosphate  (cytosol)
   Genes: ribH [BN9444_RS09010]

3. riboflavin synthase, EC 2.5.1.9
   2 6,7-Dimethyl-8-(1-D-ribityl)lumazine => 4-(1-D-Ribitylamino)-5-aminouracil + Riboflavin  (cytosol)
   Genes: BN9444_RS09020

4. Riboflavin Kinase, EC 2.7.1.26
   ATP + Riboflavin => ADP + FMN + H+  (cytosol)
   Genes: BN9444_RS10180

5. FMN Adenylyltransferase, EC 2.7.7.2
   ATP + FMN + H+ => FAD + Diphosphate  (cytosol)
   Genes: BN9444_RS10180

6. GTP cyclohydrolase II, EC 3.5.4.25
   GTP + 3 H2O => 2,5-Diamino-6-hydroxy-4-(5-phosphoribosylamino)-pyrimidine + Formate + 2 H+ + Diphosphate  (cytosol)
   Genes: BN9444_RS09015

7. diaminohydroxyphosphoribosylaminopyrimidine deaminase, EC 3.5.4.26
   2,5-Diamino-6-hydroxy-4-(5-phosphoribosylamino)-pyrimidine + H2O + H+ => 5-Amino-6-(5-phosphoribosylamino)uracil + Ammonium  (cytosol)
   Genes: ribD [BN9444_RS09025]

8. 5-amino-6-(5-phosphoribosylamino)uracil reductase, EC 1.1.1.193
   5-Amino-6-(5-phosphoribosylamino)uracil + H+ + NADPH => 5-Amino-6-(5-phosphoribitylamino)uracil + NADP+  (cytosol)
   Genes: ribD [BN9444_RS09025]

9. GTP diphosphokinase, EC 2.7.6.5
   ATP + GTP => AMP + Guanosine 3-diphosphate 5-triphosphate + H+  (cytosol)
   Genes: BN9444_RS09370

10. 5-Nucleotidase (dTMP), EC 3.1.3.35, 3.1.3.5, 3.1.3.89
   H2O + NMN => phosphate + N-Ribosylnicotinamide  (cytosol)
   Genes: BN9444_RS01750 or BN9444_RS09365

Genes: ribD, BN9444_RS09015, BN9444_RS10180, BN9444_RS09370, BN9444_RS01750, BN9444_RS09365, ribH, BN9444_RS09020

Subsystem: Vitamin B2 metabolism